L-arginine biosynthesis in Rhizobium grahamii CCGE 502

Class: Amino-acid biosynthesis. Proteins placed by automatic annotation (unreviewed entries).

Sub-pathway: N(2)-acetyl-L-ornithine from L-glutamate
Step 1 of 4: amino-acid N-acetyltransferase (EC 2.3.1.1); glutamate N-acetyltransferase (EC 2.3.1.35). Genes: argJ (RGCCGE502_22195, S3HAH4)
  L-glutamate + acetyl-CoA = N-acetyl-L-glutamate + CoA + H(+) [RHEA:24292]
  N(2)-acetyl-L-ornithine + L-glutamate = N-acetyl-L-glutamate + L-ornithine [RHEA:15349]
Step 2 of 4: acetylglutamate kinase (EC 2.7.2.8). Genes: argB (RGCCGE502_02306, S3HQC2)
  N-acetyl-L-glutamate + ATP = N-acetyl-L-glutamyl 5-phosphate + ADP [RHEA:14629]
Step 3 of 4: N-acetyl-gamma-glutamyl-phosphate reductase (EC 1.2.1.38). Genes: argC (RGCCGE502_07666, S3IIY0)
  N-acetyl-L-glutamate 5-semialdehyde + phosphate + NADP(+) = N-acetyl-L-glutamyl 5-phosphate + NADPH + H(+) [RHEA:21588]
Step 4 of 4: acetylornithine transaminase (EC 2.6.1.11). Genes: argD (RGCCGE502_02656, S3HQQ3)
  N(2)-acetyl-L-ornithine + 2-oxoglutarate = N-acetyl-L-glutamate 5-semialdehyde + L-glutamate [RHEA:18049]

Sub-pathway: carbamoyl phosphate from bicarbonate
Step 1 of 1: carbamoyl-phosphate synthase (glutamine-hydrolyzing) (EC 6.3.5.5). Genes: carA (RGCCGE502_13124, S3HXF3)
  hydrogencarbonate + L-glutamine + 2 ATP + H2O = carbamoyl phosphate + L-glutamate + 2 ADP + phosphate + 2 H(+) [RHEA:18633]
  L-glutamine + H2O = L-glutamate + NH4(+) [RHEA:15889]
Step 1 of 1: carbamoyl-phosphate synthase (glutamine-hydrolyzing) (EC 6.3.5.5); carbamoyl-phosphate synthase (ammonia) (EC 6.3.4.16). Genes: carB (RGCCGE502_13179, S3HG41)
  hydrogencarbonate + L-glutamine + 2 ATP + H2O = carbamoyl phosphate + L-glutamate + 2 ADP + phosphate + 2 H(+) [RHEA:18633]
  hydrogencarbonate + NH4(+) + 2 ATP = carbamoyl phosphate + 2 ADP + phosphate + 2 H(+) [RHEA:18029]

Sub-pathway: L-arginine from L-ornithine and carbamoyl phosphate
Step 2 of 3: argininosuccinate synthase (EC 6.3.4.5). Genes: argG (RGCCGE502_23365, S3HRE1)
  L-citrulline + L-aspartate + ATP = 2-(N(omega)-L-arginino)succinate + AMP + diphosphate + H(+) [RHEA:10932]
Step 3 of 3: argininosuccinate lyase (EC 4.3.2.1). Genes: argH (RGCCGE502_22385, S3H9Z6), argH (RGCCGE502_18765, S3HU59)
  2-(N(omega)-L-arginino)succinate = fumarate + L-arginine [RHEA:24020]

Not placed at a step:
Other members. Genes: RGCCGE502_34181 (S3H6Q1)
